Acetyl-CoA biosynthesis in Nocardia aurantia

Class: Metabolic intermediate biosynthesis. Proteins placed by automatic annotation (unreviewed entries).

Sub-pathway: acetyl-CoA from acetate
Step 1 of 2: acetate kinase (EC 2.7.2.1). Genes: ackA (NRB56_66510, A0A7K0DZ96)
  acetate + ATP = acetyl phosphate + ADP [RHEA:11352]
Step 2 of 2: phosphate acetyltransferase (EC 2.3.1.8). Genes: pta (NRB56_66500, A0A7K0E1L9)
  acetyl-CoA + phosphate = acetyl phosphate + CoA [RHEA:19521]
